AMP biosynthesis via salvage pathway in Pseudomonas vancouverensis

Class: Purine metabolism. Proteins placed by automatic annotation (unreviewed entries).

Sub-pathway: AMP from ADP
Step 1 of 1: adenylate kinase (EC 2.7.4.3). Genes: adk (EIY72_25135, A0A1H2M6Q1)
  AMP + ATP = 2 ADP [RHEA:12973]

Sub-pathway: AMP from adenine
Step 1 of 1: adenine phosphoribosyltransferase (EC 2.4.2.7). Genes: apt (EIY72_19750, A0A1H2MPH0)
  AMP + diphosphate = 5-phospho-alpha-D-ribose 1-diphosphate + adenine [RHEA:16609]
